One subsystem of EMBL GEMs Rubellimicrobium thermophilum DSM 16684, a genome-scale metabolic model of Rubellimicrobium thermophilum DSM 16684: 88 reactions and 36 genes.
The model file names no subsystems; reactions are grouped by the subsystem or pathway that their identifiers have in BiGG, VMH, KEGG or MetaCyc, so a group may be only a fragment of its pathway.

1. 2',3'-cyclic-nucleotide phosphodiesterase (UMP) (periplasm), EC 3.1.4.16
   2',3'-Cyclic UMP + H2O -> 3'-UMP + H+  (periplasm)
   Genes: WP_021098495.1

2. 3'-nucleotidase (UMP) (periplasm), EC 3.1.3.6
   3'-UMP + H2O -> Phosphate + Uridine  (periplasm)
   Genes: WP_021098495.1

3. 2',3'-cyclic-nucleotide phosphodiesterase (CMP) (periplasm), EC 3.1.4.16
   2',3'-Cyclic CMP + H2O -> 3'-cmp + H+  (periplasm)
   Genes: WP_021098495.1

4. 3'-nucleotidase (CMP) (periplasm), EC 3.1.3.6
   3'-cmp + H2O -> Cytidine + Phosphate  (periplasm)
   Genes: WP_021098495.1

5. 2',3'-cyclic-nucleotide phosphodiesterase (AMP) (periplasm), EC 3.1.4.16
   2',3'-Cyclic AMP + H2O -> 3'-AMP + H+  (periplasm)
   Genes: WP_021098495.1

6. 3'-nucleotidase (AMP) (periplasm), EC 3.1.3.6
   3'-AMP + H2O -> Adenosine + Phosphate  (periplasm)
   Genes: WP_021098495.1

7. 2',3'-cyclic-nucleotide phosphodiesterase (GMP) (periplasm), EC 3.1.4.16
   2',3'-Cyclic GMP + H2O -> 3'-GMP + H+  (periplasm)
   Genes: WP_021098495.1

8. 3'-nucleotidase (GMP) (periplasm), EC 3.1.3.6
   3'-GMP + H2O -> Guanosine + Phosphate  (periplasm)
   Genes: WP_021098495.1

9. Adenylate kinase, EC 2.7.4.3
   AMP + ATP <-> 2 ADP  (cytosol)
   Genes: WP_040645725.1

10. Adentylate kinase (GTP), EC 2.7.4.4
   AMP + GTP <-> ADP + GDP  (cytosol)
   Genes: WP_040645725.1

11. Adenylate cyclase, EC 4.6.1.1
   ATP -> CAMP + Diphosphate  (cytosol)

12. 3',5'-cyclic-nucleotide phosphodiesterase, EC 3.1.4.53
   CAMP + H2O -> AMP + H+  (cytosol)
   Genes: WP_021096432.1

13. AMP nucleosidase, EC 3.2.2.4
   AMP + H2O -> Adenine + Alpha-D-Ribose 5-phosphate  (cytosol)
   Genes: WP_021099371.1

14. Adenine phosphoribosyltransferase, EC 2.4.2.8
   Adenine + 5-Phospho-alpha-D-ribose 1-diphosphate -> AMP + Diphosphate  (cytosol)
   Genes: WP_021096575.1

15. Purine-nucleoside phosphorylase (Adenosine), EC 2.4.2.1
   Adenosine + Phosphate <-> Adenine + Alpha-D-Ribose 1-phosphate  (cytosol)
   Genes: WP_021098160.1

16. Purine-nucleoside phosphorylase (Deoxyadenosine), EC 2.4.2.1
   Deoxyadenosine + Phosphate <-> 2-Deoxy-D-ribose 1-phosphate + Adenine  (cytosol)
   Genes: WP_021098160.1

17. Deoxyuridine phosphorylase, EC 2.4.2.4
   Deoxyuridine + Phosphate <-> 2-Deoxy-D-ribose 1-phosphate + Uracil  (cytosol)
   Genes: WP_021096582.1 or WP_021098160.1

18. Purine-nucleoside phosphorylase (Deoxyguanosine), EC 2.4.2.4
   Deoxyguanosine + Phosphate <-> 2-Deoxy-D-ribose 1-phosphate + Guanine  (cytosol)
   Genes: WP_021098160.1

19. Purine-nucleoside phosphorylase (Deoxyinosine), EC 2.4.2.4
   Deoxyinosine + Phosphate <-> 2-Deoxy-D-ribose 1-phosphate + Hypoxanthine  (cytosol)
   Genes: WP_021098160.1

20. Thymidine phosphorylase, EC 2.4.2.4
   Phosphate + Thymidine <-> 2-Deoxy-D-ribose 1-phosphate + Thymine  (cytosol)
   Genes: WP_021096582.1

21. Hypoxanthine phosphoribosyltransferase (Hypoxanthine), EC 2.4.2.8
   Hypoxanthine + 5-Phospho-alpha-D-ribose 1-diphosphate -> IMP + Diphosphate  (cytosol)
   Genes: WP_021097078.1 or WP_021099337.1

22. 5'-nucleotidase (IMP), EC 3.1.3.5
   H2O + IMP -> Inosine + Phosphate  (cytosol)
   Genes: WP_021097921.1

23. Inosine hydrolase, EC 3.2.2.8
   H2O + Inosine -> Hypoxanthine + D-Ribose  (cytosol)
   Genes: WP_021098698.1

24. Purine-nucleoside phosphorylase (Inosine), EC 2.4.2.15
   Inosine + Phosphate <-> Hypoxanthine + Alpha-D-Ribose 1-phosphate  (cytosol)
   Genes: WP_021098160.1

25. Purine-nucleoside phosphorylase (Guanosine), EC 2.4.2.15
   Guanosine + Phosphate <-> Guanine + Alpha-D-Ribose 1-phosphate  (cytosol)
   Genes: WP_021098160.1

26. Guanine phosphoribosyltransferase, EC 2.4.2.8
   Guanine + 5-Phospho-alpha-D-ribose 1-diphosphate -> GMP + Diphosphate  (cytosol)
   Genes: WP_021096575.1 or WP_021097078.1 or WP_021099337.1

27. Guanylate kinase (GMP:ATP), EC 2.7.4.8
   ATP + GMP <-> ADP + GDP  (cytosol)

28. 5'-nucleotidase (GMP), EC 3.1.3.5
   GMP + H2O -> Guanosine + Phosphate  (cytosol)
   Genes: WP_021096789.1 or WP_021097921.1

29. Purine-nucleoside phosphorylase (Xanthosine), EC 2.4.2.1
   Phosphate + Xanthosine <-> Alpha-D-Ribose 1-phosphate + Xanthine  (cytosol)
   Genes: WP_021098160.1

30. Pyrimidine-nucleoside phosphorylase (uracil), EC 2.4.2.3
   Phosphate + Uridine <-> Alpha-D-Ribose 1-phosphate + Uracil  (cytosol)

31. Uracil phosphoribosyltransferase, EC 2.4.2.9
   5-Phospho-alpha-D-ribose 1-diphosphate + Uracil -> Diphosphate + UMP  (cytosol)
   Genes: WP_040645143.1

32. 5'-nucleotidase (UMP), EC 3.1.3.5
   H2O + UMP -> Phosphate + Uridine  (cytosol)
   Genes: WP_021096424.1 or WP_021096789.1 or WP_021097921.1

33. UMP kinase, EC 2.7.4.4
   ATP + UMP <-> ADP + UDP  (cytosol)
   Genes: WP_021096681.1 or WP_021096992.1

34. Xanthine dehydrogenase, EC 1.17.1.4
   H2O + NAD+ + Xanthine -> H+ + NADH + Urate  (cytosol)

35. Xanthine phosphoribosyltransferase, EC 2.4.2.8
   5-Phospho-alpha-D-ribose 1-diphosphate + Xanthine -> Diphosphate + Xanthosine 5'-phosphate  (cytosol)
   Genes: WP_021099337.1

36. 5'-nucleotidase (XMP), EC 3.1.3.5
   H2O + Xanthosine 5'-phosphate -> Phosphate + Xanthosine  (cytosol)
   Genes: WP_021096789.1 or WP_021097921.1

37. Xanthosine hydrolase, EC 3.2.2.1
   H2O + Xanthosine -> D-Ribose + Xanthine  (cytosol)
   Genes: WP_021098698.1

38. ATP amine hydrolysis (spontaneous), EC 3.5.4.18
   ATP + H+ + H2O -> ITP + Ammonium  (cytosol)
   Genes: none (spontaneous)

39. Adentylate kinase (ITP)
   AMP + ITP <-> ADP + IDP  (cytosol)
   Genes: WP_040645725.1

40. Nucleoside triphosphate pyrophosphorylase (itp), EC 3.6.1.8
   H2O + ITP -> H+ + IMP + Diphosphate  (cytosol)
   Genes: WP_021098435.1

41. Cytosine deaminase, EC 3.5.4.1
   Cytosine + H+ + H2O -> Ammonium + Uracil  (cytosol)
   Genes: WP_021096813.1

42. Cytidylate kinase (CMP), EC 2.7.4.25
   ATP + CMP <-> ADP + CDP  (cytosol)
   Genes: WP_021096681.1

43. Nucleoside-diphosphate kinase (ATP:CDP), EC 2.7.4.6
   ATP + CDP <-> ADP + CTP  (cytosol)
   Genes: WP_021099227.1 or WP_040645725.1

44. Nucleoside triphosphate pyrophosphorylase (ctp), EC 3.6.1.8
   CTP + H2O -> CMP + H+ + Diphosphate  (cytosol)
   Genes: WP_021097807.1 or WP_021098411.1

45. Ribonucleoside-diphosphate reductase (CDP), EC 1.17.4.1
   CDP + Reduced thioredoxin -> DCDP + H2O + Oxidized thioredoxin  (cytosol)
   Genes: WP_021098306.1 or WP_021099262.1

46. Cytidylate kinase (dCMP), EC 2.7.4.25
   ATP + DCMP <-> ADP + DCDP  (cytosol)
   Genes: WP_021096681.1

47. Nucleoside-diphosphate kinase (ATP:dCDP), EC 2.7.4.6
   ATP + DCDP <-> ADP + DCTP  (cytosol)
   Genes: WP_021099227.1 or WP_040645725.1

48. Nucleoside triphosphate pyrophosphorylase (dctp), EC 3.6.1.65
   DCTP + H2O -> DCMP + H+ + Diphosphate  (cytosol)
   Genes: WP_021097807.1 or WP_021098411.1

49. 5'-nucleotidase (dCMP), EC 3.1.3.89
   DCMP + H2O -> Deoxycytidine + Phosphate  (cytosol)
   Genes: WP_021096789.1

50. Deoxycytidine deaminase, EC 3.5.4.5
   Deoxycytidine + H+ + H2O -> Deoxyuridine + Ammonium  (cytosol)
   Genes: WP_021096581.1

51. Deoxyuridine kinase (ATP:Deoxyuridine), EC 2.7.1.21
   ATP + Deoxyuridine -> ADP + DUMP + H+  (cytosol)
   Genes: WP_021098712.1

52. 5'-nucleotidase (dUMP), EC 3.1.3.89
   DUMP + H2O -> Deoxyuridine + Phosphate  (cytosol)
   Genes: WP_021096789.1

53. Thymidylate synthase, EC 2.1.1.45
   DUMP + 5,10-Methylenetetrahydrofolate -> 7,8-Dihydrofolate + DTMP  (cytosol)
   Genes: WP_021098212.1

54. DTMP kinase, EC 2.7.4.9
   ATP + DTMP <-> ADP + DTDP  (cytosol)
   Genes: WP_021098571.1

55. Nucleoside-diphosphate kinase (ATP:dTDP), EC 2.7.4.6
   ATP + DTDP <-> ADP + DTTP  (cytosol)
   Genes: WP_021099227.1 or WP_040645725.1

56. Nucleoside triphosphate pyrophosphorylase (dttp), EC 3.6.1.19
   DTTP + H2O -> DTMP + H+ + Diphosphate  (cytosol)
   Genes: WP_021097807.1

57. 5'-nucleotidase (dTMP), EC 3.1.3.89
   DTMP + H2O -> Phosphate + Thymidine  (cytosol)
   Genes: WP_021096789.1

58. Thymidine kinase (ATP:thymidine), EC 2.7.1.21
   ATP + Thymidine -> ADP + DTMP + H+  (cytosol)
   Genes: WP_021098712.1

59. Uridylate kinase (dUMP), EC 2.7.4.9
   ATP + DUMP <-> ADP + DUDP  (cytosol)
   Genes: WP_021096992.1

60. Nucleoside-diphosphate kinase (ATP:dUDP), EC 2.7.4.6
   ATP + DUDP <-> ADP + DUTP  (cytosol)
   Genes: WP_021099227.1 or WP_040645725.1

61. DUTP diphosphatase, EC 3.6.1.23
   DUTP + H2O -> DUMP + H+ + Diphosphate  (cytosol)
   Genes: WP_021098184.1

62. Diguanylate cyclase
   2 GTP -> 2 Diphosphate + Cyclic diguanosine monophosphate  (cytosol)
   Genes: WP_021096505.1 or WP_021097367.1 or WP_021098024.1 or WP_021098557.1 or WP_084465084.1

63. GTP amine hydrolysis (spontaneous)
   GTP + H+ + H2O -> Ammonium + XTP  (cytosol)
   Genes: none (spontaneous)

64. Nucleoside triphosphate pyrophosphorylase (xtp), EC 3.6.1.66
   H2O + XTP -> H+ + Diphosphate + Xanthosine 5'-phosphate  (cytosol)
   Genes: WP_021098435.1

65. Linear diguanylate phosphodiesterase
   H2O + 5-Phosphoguanylyl(3->5)guanosine -> 2 GMP + H+  (cytosol)

66. Nucleoside-diphosphate kinase (ATP:GDP), EC 2.7.4.6
   ATP + GDP <-> ADP + GTP  (cytosol)
   Genes: WP_021099227.1 or WP_040645725.1

67. Nucleoside-diphosphate kinase (ATP:UDP), EC 2.7.4.6
   ATP + UDP <-> ADP + UTP  (cytosol)
   Genes: WP_021099227.1 or WP_040645725.1

68. Nucleoside triphosphate pyrophosphorylase (utp), EC 3.6.1.8
   H2O + UTP -> H+ + Diphosphate + UMP  (cytosol)
   Genes: WP_021097807.1

69. Nicotinate-nucleotide adenylyltransferase, EC 2.7.7.18
   ATP + H+ + Nicotinate D-ribonucleotide <-> Deamino-NAD+ + Diphosphate  (cytosol)
   Genes: WP_021097254.1

70. 5'-nucleotidase (CMP), EC 3.1.3.91
   CMP + H2O -> Cytidine + Phosphate  (cytosol)
   Genes: WP_021096424.1 or WP_021096789.1 or WP_021097921.1

71. Cytidine deaminase, EC 3.5.4.5
   Cytidine + H+ + H2O -> Ammonium + Uridine  (cytosol)
   Genes: WP_021096581.1

72. 5'-nucleotidase (AMP), EC 3.1.3.5
   AMP + H2O -> Adenosine + Phosphate  (cytosol)
   Genes: WP_021096789.1 or WP_021097921.1

73. Adenosine deaminase, EC 3.5.4.4
   Adenosine + H+ + H2O -> Inosine + Ammonium  (cytosol)
   Genes: WP_021096584.1

74. Adenosine kinase, EC 2.7.1.74
   Adenosine + ATP -> ADP + AMP + H+  (cytosol)
   Genes: WP_040645725.1

75. Nucleoside triphosphate pyrophosphorylase (gtp), EC 3.6.1.8
   GTP + H2O -> GMP + H+ + Diphosphate  (cytosol)
   Genes: WP_021097807.1

76. Nucleoside triphosphate pyrophosphorylase (atp), EC 3.6.1.8
   ATP + H2O -> AMP + H+ + Diphosphate  (cytosol)
   Genes: WP_021097807.1

77. Ribonucleoside-diphosphate reductase (ADP), EC 1.17.4.1
   ADP + Reduced thioredoxin -> DADP + H2O + Oxidized thioredoxin  (cytosol)
   Genes: WP_021098306.1 or WP_021099262.1

78. Deoxyadenylate kinase, EC 2.7.4.3
   ATP + DAMP <-> ADP + DADP  (cytosol)
   Genes: WP_040645725.1

79. Nucleoside-diphosphate kinase (ATP:dADP), EC 2.7.4.6
   ATP + DADP <-> ADP + DATP  (cytosol)
   Genes: WP_021099227.1 or WP_040645725.1

80. Nucleoside triphosphate pyrophosphorylase (datp), EC 3.6.1.19
   DATP + H2O -> DAMP + H+ + Diphosphate  (cytosol)
   Genes: WP_021097807.1

81. 5'-nucleotidase (dAMP), EC 3.1.3.89
   DAMP + H2O -> Deoxyadenosine + Phosphate  (cytosol)
   Genes: WP_021096789.1

82. Deoxyadenosine deaminase, EC 3.5.4.4
   Deoxyadenosine + H+ + H2O -> Deoxyinosine + Ammonium  (cytosol)
   Genes: WP_021096584.1

83. Ribonucleoside-diphosphate reductase (GDP), EC 1.17.4.1
   GDP + Reduced thioredoxin -> DGDP + H2O + Oxidized thioredoxin  (cytosol)
   Genes: WP_021098306.1 or WP_021099262.1

84. Nucleoside-diphosphate kinase (ATP:dGDP), EC 2.7.4.6
   ATP + DGDP <-> ADP + DGTP  (cytosol)
   Genes: WP_021099227.1 or WP_040645725.1

85. Nucleoside triphosphate pyrophosphorylase (dgtp), EC 3.6.1.19
   DGTP + H2O -> DGMP + H+ + Diphosphate  (cytosol)
   Genes: WP_021097807.1

86. 5'-nucleotidase (dGMP), EC 3.1.3.89
   DGMP + H2O -> Deoxyguanosine + Phosphate  (cytosol)
   Genes: WP_021096789.1

87. Nucleoside triphosphate tripolyhydrolase, EC 3.1.5.1
   DGTP + H2O -> Deoxyguanosine + Inorganic triphosphate  (cytosol)
   Genes: WP_021097719.1

88. Ribonucleoside-diphosphate reductase (UDP), EC 1.17.4.1
   Reduced thioredoxin + UDP -> DUDP + H2O + Oxidized thioredoxin  (cytosol)
   Genes: WP_021098306.1 or WP_021099262.1

Subsystem: Nucleotide Salvage Pathway